Coenzyme F0 biosynthesis in Salinigranum rubrum

Class: Cofactor biosynthesis. Proteins placed by automatic annotation (unreviewed entries).

Member: 7,8-didemethyl-8-hydroxy-5-deazariboflavin synthase (EC 4.3.1.32). Genes: cofG (C2R22_17220, A0A2I8VML9)
  5-amino-5-(4-hydroxybenzyl)-6-(D-ribitylimino)-5,6-dihydrouracil + S-adenosyl-L-methionine = 7,8-didemethyl-8-hydroxy-5-deazariboflavin + 5'-deoxyadenosine + L-methionine + NH4(+) + H(+) [RHEA:55204]
